Prostaglandin biosynthesis in Aquila chrysaetos chrysaetos

Class: Lipid metabolism. Proteins placed by automatic annotation (unreviewed entries).

Member: prostaglandin-E synthase (EC 5.3.99.3). Genes: PTGES2 (A0A663FJV1)
  prostaglandin H2 = prostaglandin E2 [RHEA:12893]
  prostaglandin H2 = (12S)-hydroxy-(5Z,8E,10E)-heptadecatrienoate + malonaldehyde [RHEA:48644]
Member. Genes: PTGS2 (A0A663EH06)
  (9Z,12Z)-octadecadienoate + AH2 + O2 = (9R)-hydroxy-(10E,12Z)-octadecadienoate + A + H2O [RHEA:75447]
  (9Z,12Z)-octadecadienoate + AH2 + O2 = (13S)-hydroxy-(9Z,11E)-octadecadienoate + A + H2O [RHEA:75451]
  (9Z,12Z)-octadecadienoate + AH2 + O2 = (13R)-hydroxy-(9Z,11E)-octadecadienoate + A + H2O [RHEA:75455]
  (9Z,12Z)-octadecadienoate + AH2 + O2 = (9S)-hydroxy-(10E,12Z)-octadecadienoate + A + H2O [RHEA:75459]
Member. Genes: ENSACCG00020014538.1 (A0A663FAE4)
  (9Z,12Z)-octadecadienoate + AH2 + O2 = (13S)-hydroxy-(9Z,11E)-octadecadienoate + A + H2O [RHEA:75451]
  (9Z,12Z)-octadecadienoate + AH2 + O2 = (13R)-hydroxy-(9Z,11E)-octadecadienoate + A + H2O [RHEA:75455]
  (9Z,12Z)-octadecadienoate + AH2 + O2 = (9R)-hydroxy-(10E,12Z)-octadecadienoate + A + H2O [RHEA:75447]
  (9Z,12Z)-octadecadienoate + AH2 + O2 = (9S)-hydroxy-(10E,12Z)-octadecadienoate + A + H2O [RHEA:75459]
